Thymidylate biosynthesis in Candidatus Arsenophonus lipoptenae CB

Genome GCF_001534665.1 (Gammaproteobacteria); 4 of 7 orthologous groups present.

- Dcd, dCTP deaminase (COG0717; EC 3.5.4.13): AUT07_RS01505 (WP_066283260.1, 196 aa)
- Dut, dUTP pyrophosphatase (dUTPase) (COG0756; EC 3.6.1.23): AUT07_RS00615 (WP_066282779.1, 151 aa)
- ThyA, Thymidylate synthase (COG0207; EC 2.1.1.45): AUT07_RS01940 (WP_066283482.1, 283 aa)
- Tmk, Thymidylate kinase (COG0125; EC 2.7.4.9): AUT07_RS00385 (WP_066282674.1, 226 aa)
Not found in this genome: NrdD (COG1328), Dut2 (COG4508), ThyX (COG1351)
